Arachidonic acid metabolism - Galleria mellonella (greater wax moth)
KEGG pathway gmw00590
Organism: Galleria mellonella (greater wax moth) (Eukaryotes > Animals > Insects > Lepidoptera)
Derived from the reference map by orthology, which does not show that the pathway is active here.
Only part of this genome's gene assignments is listed here.
Class: Metabolism > Lipid metabolism

Reactions
Phosphatidylcholine <=> Arachidonate. Phosphatidylcholine + H2O <=> 1-Acyl-sn-glycero-3-phosphocholine + Arachidonate (R01317, EC 3.1.1.4). Catalysed by phospholipase B1, membrane-associated: 113513235; calcium-independent phospholipase A2: iPLA2-VIA (113521192).
Prostaglandin F2alpha => 15-Keto-prostaglandin F2alpha. Prostaglandin F2alpha + NAD+ <=> 15-Keto-prostaglandin F2alpha + NADH + H+ (R02683, EC 1.1.1.141). Catalysed by 15-hydroxyprostaglandin dehydrogenase (NAD): 113509545, 113513219, 113513220, 113513752, Adh (113517469), 113517470, 113517644, 113521541.
Prostaglandin H2 <=> Prostaglandin E2 (R02265, EC 5.3.99.3). Catalysed by microsomal prostaglandin-E synthase 2: Su(P) (113518764).
Prostaglandin E2 => (5Z,13E)-11alpha-Hydroxy-9,15-dioxoprost-5,13-dienoate. Prostaglandin E2 + NAD+ <=> (5Z,13E)-11alpha-Hydroxy-9,15-dioxoprost-5,13-dienoate + NADH + H+ (R02580, EC 1.1.1.141). Catalysed by 15-hydroxyprostaglandin dehydrogenase (NAD): 113509545, 113513219, 113513220, 113513752, Adh, 113517470, 113517644, 113521541.
Prostaglandin H2 => Prostaglandin F2alpha. Thioredoxin + Prostaglandin H2 <=> Thioredoxin disulfide + Prostaglandin F2alpha (R09506, EC 1.11.1.20). Catalysed by prostamide/prostaglandin F2alpha synthase: 113510095.
